Organism: Sphingobacterium psychroaquaticum. Proteins placed by automatic annotation (unreviewed entries).

Member: mannonate dehydratase (EC 4.2.1.8). Genes: uxuA (SAMN05660862_1385, A0A1X7J4Z3)
  D-mannonate = 2-dehydro-3-deoxy-D-gluconate + H2O [RHEA:20097]
Member: glucuronate isomerase (EC 5.3.1.12). Genes: uxaC (SAMN05660862_2851, A0A1X7KGD4)
  aldehydo-D-galacturonate = keto-D-tagaturonate [RHEA:27702]
  D-glucuronate = D-fructuronate [RHEA:13049]

Pathway: pentose and glucuronate interconversion (carbohydrate metabolism) in Sphingobacterium psychroaquaticum.
